Isopentenyl diphosphate biosynthesis via DXP pathway in Garicola koreensis

Class: Isoprenoid biosynthesis. Proteins placed by automatic annotation (unreviewed entries).

Sub-pathway: isopentenyl diphosphate from 1-deoxy-D-xylulose 5-phosphate
Step 1 of 6: 1-deoxy-D-xylulose-5-phosphate reductoisomerase (EC 1.1.1.267). Genes: dxr (FHX47_001131, A0A7W5TRW8)
  2-C-methyl-D-erythritol 4-phosphate + NADP(+) = 1-deoxy-D-xylulose 5-phosphate + NADPH + H(+) [RHEA:13717]
Step 3 of 6: 4-(cytidine 5'-diphospho)-2-C-methyl-D-erythritol kinase (EC 2.7.1.148). Genes: ispE (FHX47_000117, A0A7W5TSE6)
  4-CDP-2-C-methyl-D-erythritol + ATP = 4-CDP-2-C-methyl-D-erythritol 2-phosphate + ADP + H(+) [RHEA:18437]
Step 4 of 6: 2-C-methyl-D-erythritol 2,4-cyclodiphosphate synthase (EC 4.6.1.12). Genes: FHX47_002125 (A0A7W5TTP2)
  4-CDP-2-C-methyl-D-erythritol 2-phosphate = 2-C-methyl-D-erythritol 2,4-cyclic diphosphate + CMP [RHEA:23864]
Step 5 of 6: (E)-4-hydroxy-3-methylbut-2-enyl-diphosphate synthase (flavodoxin) (EC 1.17.7.3). Genes: ispG (FHX47_001133, A0A7W5TUG8)
  (2E)-4-hydroxy-3-methylbut-2-enyl diphosphate + oxidized [flavodoxin] + H2O + 2 H(+) = 2-C-methyl-D-erythritol 2,4-cyclic diphosphate + reduced [flavodoxin] [RHEA:43604]
Step 6 of 6: 4-hydroxy-3-methylbut-2-enyl diphosphate reductase (EC 1.17.7.4). Genes: ispH (FHX47_000167, A0A7W5TUC2)
  isopentenyl diphosphate + 2 oxidized [2Fe-2S]-[ferredoxin] + H2O = (2E)-4-hydroxy-3-methylbut-2-enyl diphosphate + 2 reduced [2Fe-2S]-[ferredoxin] + 2 H(+) [RHEA:24488]
  dimethylallyl diphosphate + 2 oxidized [2Fe-2S]-[ferredoxin] + H2O = (2E)-4-hydroxy-3-methylbut-2-enyl diphosphate + 2 reduced [2Fe-2S]-[ferredoxin] + 2 H(+) [RHEA:24825]
